MapMan bin: Coenzyme metabolism > pyridoxalphosphate biosynthesis > pyridoxal 5'-phosphate synthase complex
Species: Petunia axillaris
Database: MapMan bin assignment (PLAZA 5.0)
Identifier: 7.7.1
Parent bin: Coenzyme metabolism > pyridoxalphosphate biosynthesis
Child terms with annotated genes: Coenzyme metabolism > pyridoxalphosphate biosynthesis > pyridoxal 5'-phosphate synthase complex > synthase component (2); Coenzyme metabolism > pyridoxalphosphate biosynthesis > pyridoxal 5'-phosphate synthase complex > glutaminase component (1)

Coenzyme metabolism > pyridoxalphosphate biosynthesis > pyridoxal 5'-phosphate synthase complex > synthase component (2):
Peaxi162Scf00015g00410, Peaxi162Scf00540g00037

Coenzyme metabolism > pyridoxalphosphate biosynthesis > pyridoxal 5'-phosphate synthase complex > glutaminase component (1):
Peaxi162Scf00270g00108
